7,8-dihydroneopterin triphosphate biosynthesis in Mangrovibacter phragmitis

Class: Cofactor biosynthesis. Proteins placed by automatic annotation (unreviewed entries).

Sub-pathway: 7,8-dihydroneopterin triphosphate from GTP
Step 1 of 1: GTP cyclohydrolase I (EC 3.5.4.16). Genes: folE (A9B99_04590, A0A1B7L9G9)
  GTP + H2O = 7,8-dihydroneopterin 3'-triphosphate + formate + H(+) [RHEA:17473]
